Caprolactam degradation - Anaeromyxobacter paludicola
KEGG pathway apau00930
Organism: Anaeromyxobacter paludicola (Prokaryotes > Bacteria > Myxococcota > Anaeromyxobacter)
Derived from the reference map by orthology, which does not show that the pathway is active here.
Class: Metabolism > Xenobiotics biodegradation and metabolism

[Reactions]
5-Carboxy-2-pentenoyl-CoA => (3S)-3-Hydroxyadipyl-CoA. 5-Carboxy-2-pentenoyl-CoA + H2O <=> (3S)-3-Hydroxyadipyl-CoA (R06942, EC 4.2.1.17). Catalysed by 3-hydroxyacyl-CoA dehydrogenase / enoyl-CoA hydratase / 3-hydroxybutyryl-CoA epimerase: fadJ (AMPC_32660).
(3S)-3-Hydroxyadipyl-CoA => 3-Oxoadipyl-CoA. (3S)-3-Hydroxyadipyl-CoA + NAD+ <=> 3-Oxoadipyl-CoA + NADH + H+ (R06941, EC 1.1.1.35). Catalysed by 3-hydroxyacyl-CoA dehydrogenase / enoyl-CoA hydratase / 3-hydroxybutyryl-CoA epimerase: fadJ.
